Target: TRAF5
Organism: Homo sapiens
Evidence: text mining, prediction, high-throughput screens or automatic expansion of pathway diagrams; not curated as such by hand
Identifier: O00463
Protein name: TNF receptor-associated factor 5

Text-mined or predicted regulation:
1. NFKB1 (Nuclear factor NF-kappa-B p105 subunit) induces transcription of TRAF5 [ExTRI; PMID 18990758]
2. REL (Proto-oncogene c-Rel) induces transcription of TRAF5 [ExTRI; PMID 18990758]
3. Transcription factors without a cited paper, each regulates transcription of TRAF5: CEBPA, CTCF, EGR1, ETS1, FOS, FOXA1, HNF4A, MITF, STAT1, TFAP2C [PAZAR, DoRothEA confidence D]